# Carbohydrate metabolism > starch metabolism > degradation > dephosphorylation

Organism: Brassica rapa
Source: MapMan bin assignment (PLAZA 5.0)

Carbohydrate metabolism > starch metabolism > degradation > dephosphorylation > phosphoglucan phosphatase (SEX4) (2):
BraA04t16415Z, BraA09t39985Z

Carbohydrate metabolism > starch metabolism > degradation > dephosphorylation > phosphoglucan phosphatase (LSF2) (1):
BraA05t22621Z

Carbohydrate metabolism > starch metabolism > degradation > dephosphorylation > alpha-amylase-binding scaffold protein (LSF1) (1):
BraA03t12421Z

Identifier: 3.2.3.2
Parent bin: Carbohydrate metabolism > starch metabolism > degradation
Child terms with annotated genes: Carbohydrate metabolism > starch metabolism > degradation > dephosphorylation > phosphoglucan phosphatase (SEX4) (2); Carbohydrate metabolism > starch metabolism > degradation > dephosphorylation > phosphoglucan phosphatase (LSF2) (1); Carbohydrate metabolism > starch metabolism > degradation > dephosphorylation > alpha-amylase-binding scaffold protein (LSF1) (1)
